# Cysteine and methionine metabolism - Baekduia sp. Peel2402
KEGG pathway baek00270
Organism: Baekduia sp. Peel2402
The steps and any description are KEGG's general ones. This genome's genes are matched to them by orthology.
Only part of this genome's gene assignments is listed here.
Class: Metabolism > Amino acid metabolism

[Reactions]
- L-Methionine => S-Adenosyl-L-methionine. Orthophosphate + Diphosphate + S-Adenosyl-L-methionine <=> ATP + L-Methionine + H2O (R00177, EC 2.5.1.6). Catalysed by S-adenosylmethionine synthetase: metK (ACT01A_04705).
- S-Methyl-5-thio-D-ribose 1-phosphate <=> S-Methyl-5-thio-D-ribulose 1-phosphate (R04420, EC 5.3.1.23). Catalysed by methylthioribose-1-phosphate isomerase: mtnA (ACT01A_21000).
